Thiamine diphosphate biosynthesis in Hirschia baltica ATCC 49814

Class: Cofactor biosynthesis. Proteins placed by automatic annotation (unreviewed entries).

Sub-pathway: thiamine phosphate from 4-amino-2-methyl-5-diphosphomethylpyrimidine and 4-methyl-5-(2-phosphoethyl)-thiazole
Step 1 of 1: thiamine phosphate synthase (EC 2.5.1.3). Genes: thiE (Hbal_2977, C6XRN5)
  2-[(2R,5Z)-2-carboxy-4-methylthiazol-5(2H)-ylidene]ethyl phosphate + 4-amino-2-methyl-5-(diphosphooxymethyl)pyrimidine + 2 H(+) = thiamine phosphate + CO2 + diphosphate [RHEA:47844]
  2-(2-carboxy-4-methylthiazol-5-yl)ethyl phosphate + 4-amino-2-methyl-5-(diphosphooxymethyl)pyrimidine + 2 H(+) = thiamine phosphate + CO2 + diphosphate [RHEA:47848]
  4-methyl-5-(2-phosphooxyethyl)-thiazole + 4-amino-2-methyl-5-(diphosphooxymethyl)pyrimidine + H(+) = thiamine phosphate + diphosphate [RHEA:22328]

Sub-pathway: thiamine diphosphate from thiamine phosphate
Step 1 of 1: thiamine-phosphate kinase (EC 2.7.4.16). Genes: thiL (Hbal_1380, C6XIX6)
  thiamine phosphate + ATP = thiamine diphosphate + ADP [RHEA:15913]

Not placed at a step:
Member: phosphomethylpyrimidine synthase (EC 4.1.99.17). Genes: thiC (Hbal_2270, C6XMN6)
  5-amino-1-(5-phospho-beta-D-ribosyl)imidazole + S-adenosyl-L-methionine = 4-amino-2-methyl-5-(phosphooxymethyl)pyrimidine + CO + 5'-deoxyadenosine + formate + L-methionine + 3 H(+) [RHEA:24840]
Member: thiazole synthase (EC 2.8.1.10). Genes: thiG (Hbal_1898, C6XKL7)
  [ThiS sulfur-carrier protein]-C-terminal-Gly-aminoethanethioate + 2-iminoacetate + 1-deoxy-D-xylulose 5-phosphate = [ThiS sulfur-carrier protein]-C-terminal Gly-Gly + 2-[(2R,5Z)-2-carboxy-4-methylthiazol-5(2H)-ylidene]ethyl phosphate + 2 H2O + H(+) [RHEA:26297]
Other members. Genes: Hbal_2405 (C6XNE1)
